Transferases: transferring nitrogenous groups (EC 2.6) in the metabolic network seed_Seed190304_1 of Fusobacterium nucleatum subsp. nucleatum (strain ATCC 25586 / DSM 15643 / BCRC 10681 / CIP 101130 / JCM 8532 / KCTC 2640 / LMG 13131 / VPI 4355)

- L-Ornithine:2-oxo-acid aminotransferase (rxn00467): L-glutamate 5-semialdehyde + L-glutamate <=> 2-oxoglutarate + L-ornithine [cytoplasm]. EC 2.6.1.13
- L-glutamine:D-fructose-6-phosphate isomerase (deaminating) (rxn00555): beta-D-fructose 6-phosphate + L-glutamine <=> alpha-D-glucosamine 6-phosphate + L-glutamate [cytoplasm]. Genes: peg.1028. EC 2.6.1.16
- S-Adenosyl-L-methionine:8-amino-7-oxononanoate aminotransferase (rxn02312): (7R,8S)-7,8-diammoniononanoate + S-adenosyl-4-methylsulfanyl-2-oxobutanoate <=> S-adenosyl-L-methionine + (8S)-8-amino-7-oxononanoate [cytoplasm]. Genes: peg.1578. EC 2.6.1.62
- chorismate:L-glutamine aminotransferase (rxn01257): 4-amino-4-deoxychorismate + L-glutamate <=> chorismate + L-glutamine [cytoplasm]. Genes: peg.225 and peg.226. EC 2.6.1.85
- L-Alanine:glyoxylate aminotransferase (rxn00272): L-alanine + glyoxylate <=> pyruvate + glycine [cytoplasm]. EC 2.6.1.44
